# Lipoic acid metabolism - Marilutibacter maris
KEGG pathway lmb00785
Organism: Marilutibacter maris (Prokaryotes > Bacteria > other Gammaproteobacteria > Marilutibacter)
Projected from a reference pathway through KEGG orthologs, so not all of it need apply to this organism.
Class: Metabolism > Metabolism of cofactors and vitamins

Pyruvate oxidation, pyruvate => acetyl-CoA (module M00307, complete in this genome)
Step 1: Pyruvate + Thiamin diphosphate => 2-(alpha-Hydroxyethyl)thiamine diphosphate. Pyruvate + Thiamin diphosphate <=> 2-(alpha-Hydroxyethyl)thiamine diphosphate + CO2 (R00014, EC 1.2.4.1). Catalysed by pyruvate dehydrogenase E1 component: C9I47_2962.
Step 2: 2-(alpha-Hydroxyethyl)thiamine diphosphate + Enzyme N6-(lipoyl)lysine <=> [Dihydrolipoyllysine-residue acetyltransferase] S-acetyldihydrolipoyllysine + Thiamin diphosphate (R03270, EC 1.2.4.1). Catalysed by pyruvate dehydrogenase E1 component: C9I47_2962.
Step 3: [Dihydrolipoyllysine-residue acetyltransferase] S-acetyldihydrolipoyllysine => Acetyl-CoA + Enzyme N6-(dihydrolipoyl)lysine. Acetyl-CoA + Enzyme N6-(dihydrolipoyl)lysine <=> CoA + [Dihydrolipoyllysine-residue acetyltransferase] S-acetyldihydrolipoyllysine (R02569, EC 2.3.1.12). Catalysed by pyruvate dehydrogenase E2 component (dihydrolipoyllysine-residue acetyltransferase): C9I47_2890.
  Alternative to steps 1-3: Pyruvate => Acetyl-CoA. Pyruvate + CoA + NAD+ <=> Acetyl-CoA + CO2 + NADH + H+ (R00209, EC 1.2.1.104). Catalysed by pyruvate dehydrogenase E1 component: C9I47_2962; dihydrolipoyl dehydrogenase: C9I47_1462, C9I47_2887; pyruvate dehydrogenase E2 component (dihydrolipoyllysine-residue acetyltransferase): C9I47_2890.
Step 4: Enzyme N6-(dihydrolipoyl)lysine <=> Enzyme N6-(lipoyl)lysine. Enzyme N6-(dihydrolipoyl)lysine + NAD+ <=> Enzyme N6-(lipoyl)lysine + NADH + H+ (R07618, EC 1.8.1.4). Catalysed by dihydrolipoyl dehydrogenase: C9I47_1462, C9I47_2887.

Lipoic acid biosynthesis, plants and bacteria, octanoyl-ACP => dihydrolipoyl-E2/H (module M00881, complete in this genome)
Step 1: Octanoyl-[acp] => [Lipoyl-carrier protein E2]-N6-octanoyl-L-lysine. Octanoyl-[acp] + Lipoyl-carrier protein E2 <=> [Lipoyl-carrier protein E2]-N6-octanoyl-L-lysine + Acyl-carrier protein (R12427, EC 2.3.1.181). Catalysed by lipoyl(octanoyl) transferase: C9I47_0498.
Step 2: [Lipoyl-carrier protein E2]-N6-octanoyl-L-lysine => Enzyme N6-(dihydrolipoyl)lysine. [Lipoyl-carrier protein E2]-N6-octanoyl-L-lysine + [Fe-S] cluster scaffold protein carrying a [4Fe-4S]2+ cluster + 2 S-Adenosyl-L-methionine + 2 Reduced [2Fe-2S] ferredoxin + 8 H+ <=> Enzyme N6-(dihydrolipoyl)lysine + [Fe-S] cluster scaffold protein + 2 Hydrogen sulfide + 4 Fe2+ + 2 L-Methionine + 2 5'-Deoxyadenosine + 2 Oxidized [2Fe-2S] ferredoxin (R12423, EC 2.8.1.8). Catalysed by lipoyl synthase: C9I47_0499.
Step 3: From the substrate of step 1: Octanoyl-[acp] => [Glycine cleavage system H]-N6-octanoyl-L-lysine. Octanoyl-[acp] + Glycine cleavage system H <=> [Glycine cleavage system H]-N6-octanoyl-L-lysine + Acyl-carrier protein (R12428, EC 2.3.1.181). Catalysed by lipoyl(octanoyl) transferase: C9I47_0498.
Step 4: [Glycine cleavage system H]-N6-octanoyl-L-lysine => Dihydrolipoylprotein. [Glycine cleavage system H]-N6-octanoyl-L-lysine + [Fe-S] cluster scaffold protein carrying a [4Fe-4S]2+ cluster + 2 S-Adenosyl-L-methionine + 2 Reduced [2Fe-2S] ferredoxin + 8 H+ <=> Dihydrolipoylprotein + [Fe-S] cluster scaffold protein + 2 Hydrogen sulfide + 4 Fe2+ + 2 L-Methionine + 2 5'-Deoxyadenosine + 2 Oxidized [2Fe-2S] ferredoxin (R12424, EC 2.8.1.8). Catalysed by lipoyl synthase: C9I47_0499.

Glycine cleavage system (module M00621, complete in this genome)
Step 1: Glycine + Lipoylprotein <=> [Protein]-S8-aminomethyldihydrolipoyllysine + CO2 (R03425, EC 1.4.4.2). Catalysed by glycine cleavage system P protein (glycine dehydrogenase): C9I47_2128.
Step 2: [Protein]-S8-aminomethyldihydrolipoyllysine + Tetrahydrofolate <=> Dihydrolipoylprotein + 5,10-Methylenetetrahydrofolate + Ammonia (R04125, EC 2.1.2.10). Catalysed by glycine cleavage system T protein (aminomethyltransferase): C9I47_2596.
Step 3: Dihydrolipoylprotein <=> Lipoylprotein. Dihydrolipoylprotein + NAD+ <=> Lipoylprotein + NADH + H+ (R03815, EC 1.8.1.4). Catalysed by dihydrolipoyl dehydrogenase: C9I47_1462, C9I47_2887.
Step 4: From the substrate of step 2: Glycine + Tetrahydrofolate => Ammonia + 5,10-Methylenetetrahydrofolate. Glycine + Tetrahydrofolate + NAD+ <=> 5,10-Methylenetetrahydrofolate + Ammonia + CO2 + NADH + H+ (R01221, EC 1.4.1.27). Catalysed by glycine cleavage system P protein (glycine dehydrogenase): C9I47_2128; dihydrolipoyl dehydrogenase: C9I47_1462, C9I47_2887; glycine cleavage system T protein (aminomethyltransferase): C9I47_2596; glycine cleavage system H protein: C9I47_2594.

Further reactions
  Links Enzyme N6-(dihydrolipoyl)lysine + 2-Methylpropanoyl-CoA and [Dihydrolipoyllysine-residue (2-methylpropanoyl)transferase] S-(2-methylpropanoyl)dihydrolipoyllysine. 2-Methylpropanoyl-CoA + Enzyme N6-(dihydrolipoyl)lysine <=> CoA + [Dihydrolipoyllysine-residue (2-methylpropanoyl)transferase] S-(2-methylpropanoyl)dihydrolipoyllysine (R02662, EC 2.3.1.168). Catalysed by 2-oxoisovalerate dehydrogenase E2 component (dihydrolipoyl transacylase): C9I47_0625.
  Links Enzyme N6-(dihydrolipoyl)lysine + (S)-2-Methylbutanoyl-CoA and [Dihydrolipoyllysine-residue (2-methylpropanoyl)transferase] S-(2-methylbutanoyl)dihydrolipoyllysine. (S)-2-Methylbutanoyl-CoA + Enzyme N6-(dihydrolipoyl)lysine <=> CoA + [Dihydrolipoyllysine-residue (2-methylpropanoyl)transferase] S-(2-methylbutanoyl)dihydrolipoyllysine (R03174, EC 2.3.1.168). Catalysed by 2-oxoisovalerate dehydrogenase E2 component (dihydrolipoyl transacylase): C9I47_0625.
  Links Enzyme N6-(dihydrolipoyl)lysine + 3-Methylbutanoyl-CoA and [Dihydrolipoyllysine-residue (2-methylpropanoyl)transferase] S-(3-methylbutanoyl)dihydrolipoyllysine. 3-Methylbutanoyl-CoA + Enzyme N6-(dihydrolipoyl)lysine <=> CoA + [Dihydrolipoyllysine-residue (2-methylpropanoyl)transferase] S-(3-methylbutanoyl)dihydrolipoyllysine (R04097, EC 2.3.1.168). Catalysed by 2-oxoisovalerate dehydrogenase E2 component (dihydrolipoyl transacylase): C9I47_0625.
  2-Oxoglutarate + Thiamin diphosphate => 3-Carboxy-1-hydroxypropyl-ThPP. 2-Oxoglutarate + Thiamin diphosphate <=> 3-Carboxy-1-hydroxypropyl-ThPP + CO2 (R00621, EC 1.2.4.2). Catalysed by 2-oxoglutarate dehydrogenase E1 component: C9I47_1464.
  3-Carboxy-1-hydroxypropyl-ThPP + Enzyme N6-(lipoyl)lysine <=> [Dihydrolipoyllysine-residue succinyltransferase] S-succinyldihydrolipoyllysine + Thiamin diphosphate (R03316, EC 1.2.4.2). Catalysed by 2-oxoglutarate dehydrogenase E1 component: C9I47_1464.
  Links Thiamin diphosphate + 3-Methyl-2-oxobutanoic acid and 2-Methyl-1-hydroxypropyl-ThPP. 3-Methyl-2-oxobutanoic acid + Thiamin diphosphate <=> 2-Methyl-1-hydroxypropyl-ThPP + CO2 (R07599, EC 1.2.4.4). Catalysed by 2-oxoisovalerate dehydrogenase E1 component subunit alpha: C9I47_0627; 2-oxoisovalerate dehydrogenase E1 component subunit beta: C9I47_0626; 2-oxoisovalerate dehydrogenase E1 component: C9I47_1731.
  Links 2-Methyl-1-hydroxypropyl-ThPP + Enzyme N6-(lipoyl)lysine and Thiamin diphosphate + [Dihydrolipoyllysine-residue (2-methylpropanoyl)transferase] S-(2-methylpropanoyl)dihydrolipoyllysine. 2-Methyl-1-hydroxypropyl-ThPP + Enzyme N6-(lipoyl)lysine <=> [Dihydrolipoyllysine-residue (2-methylpropanoyl)transferase] S-(2-methylpropanoyl)dihydrolipoyllysine + Thiamin diphosphate (R07600, EC 1.2.4.4). Catalysed by 2-oxoisovalerate dehydrogenase E1 component subunit alpha: C9I47_0627; 2-oxoisovalerate dehydrogenase E1 component subunit beta: C9I47_0626; 2-oxoisovalerate dehydrogenase E1 component: C9I47_1731.
  Links Thiamin diphosphate + 4-Methyl-2-oxopentanoate and 3-Methyl-1-hydroxybutyl-ThPP. 4-Methyl-2-oxopentanoate + Thiamin diphosphate <=> 3-Methyl-1-hydroxybutyl-ThPP + CO2 (R07601, EC 1.2.4.4). Catalysed by 2-oxoisovalerate dehydrogenase E1 component subunit alpha: C9I47_0627; 2-oxoisovalerate dehydrogenase E1 component subunit beta: C9I47_0626; 2-oxoisovalerate dehydrogenase E1 component: C9I47_1731.
  Links 3-Methyl-1-hydroxybutyl-ThPP + Enzyme N6-(lipoyl)lysine and Thiamin diphosphate + [Dihydrolipoyllysine-residue (2-methylpropanoyl)transferase] S-(3-methylbutanoyl)dihydrolipoyllysine. 3-Methyl-1-hydroxybutyl-ThPP + Enzyme N6-(lipoyl)lysine <=> [Dihydrolipoyllysine-residue (2-methylpropanoyl)transferase] S-(3-methylbutanoyl)dihydrolipoyllysine + Thiamin diphosphate (R07602, EC 1.2.4.4). Catalysed by 2-oxoisovalerate dehydrogenase E1 component subunit alpha: C9I47_0627; 2-oxoisovalerate dehydrogenase E1 component subunit beta: C9I47_0626; 2-oxoisovalerate dehydrogenase E1 component: C9I47_1731.
  Links Thiamin diphosphate + (S)-3-Methyl-2-oxopentanoic acid and 2-Methyl-1-hydroxybutyl-ThPP. (S)-3-Methyl-2-oxopentanoic acid + Thiamin diphosphate <=> 2-Methyl-1-hydroxybutyl-ThPP + CO2 (R07603, EC 1.2.4.4). Catalysed by 2-oxoisovalerate dehydrogenase E1 component subunit alpha: C9I47_0627; 2-oxoisovalerate dehydrogenase E1 component subunit beta: C9I47_0626; 2-oxoisovalerate dehydrogenase E1 component: C9I47_1731.
  Links 2-Methyl-1-hydroxybutyl-ThPP + Enzyme N6-(lipoyl)lysine and Thiamin diphosphate + [Dihydrolipoyllysine-residue (2-methylpropanoyl)transferase] S-(2-methylbutanoyl)dihydrolipoyllysine. 2-Methyl-1-hydroxybutyl-ThPP + Enzyme N6-(lipoyl)lysine <=> [Dihydrolipoyllysine-residue (2-methylpropanoyl)transferase] S-(2-methylbutanoyl)dihydrolipoyllysine + Thiamin diphosphate (R07604, EC 1.2.4.4). Catalysed by 2-oxoisovalerate dehydrogenase E1 component subunit alpha: C9I47_0627; 2-oxoisovalerate dehydrogenase E1 component subunit beta: C9I47_0626; 2-oxoisovalerate dehydrogenase E1 component: C9I47_1731.
  [Dihydrolipoyllysine-residue succinyltransferase] S-glutaryldihydrolipoyllysine => Enzyme N6-(dihydrolipoyl)lysine + Glutaryl-CoA. Glutaryl-CoA + Enzyme N6-(dihydrolipoyl)lysine <=> CoA + [Dihydrolipoyllysine-residue succinyltransferase] S-glutaryldihydrolipoyllysine (R02571, EC 2.3.1.61). Catalysed by 2-oxoglutarate dehydrogenase E2 component (dihydrolipoamide succinyltransferase): C9I47_1463.
  [Dihydrolipoyllysine-residue succinyltransferase] S-succinyldihydrolipoyllysine => Succinyl-CoA + Enzyme N6-(dihydrolipoyl)lysine. Succinyl-CoA + Enzyme N6-(dihydrolipoyl)lysine <=> CoA + [Dihydrolipoyllysine-residue succinyltransferase] S-succinyldihydrolipoyllysine (R02570, EC 2.3.1.61). Catalysed by 2-oxoglutarate dehydrogenase E2 component (dihydrolipoamide succinyltransferase): C9I47_1463.

Modules complete in this genome
  Glycine cleavage system (M00621)
  Pyruvate oxidation, pyruvate => acetyl-CoA (M00307)
  Lipoic acid biosynthesis, plants and bacteria, octanoyl-ACP => dihydrolipoyl-E2/H (M00881)
